A KEGG organism pathway
Organism: Prevotella communis (Prokaryotes > Bacteria > Bacteroidota > Prevotella)
Genes are placed on KEGG's reference pathway by orthology. The organism may not use every step.

Reaction sequence 1 (genes listed for only part of it):
Step 1: Pyruvate + Thiamin diphosphate => 2-(alpha-Hydroxyethyl)thiamine diphosphate. Reaction R00014. No gene is listed for this step.
Step 2: 2-(alpha-Hydroxyethyl)thiamine diphosphate + Enzyme N6-(lipoyl)lysine => [Dihydrolipoyllysine-residue acetyltransferase] S-acetyldihydrolipoyllysine + Thiamin diphosphate. Reaction R03270. No gene is listed for this step.
Step 3: [Dihydrolipoyllysine-residue acetyltransferase] S-acetyldihydrolipoyllysine <=> Acetyl-CoA + Enzyme N6-(dihydrolipoyl)lysine. Reaction R02569. No gene is listed for this step.
- Alternative to steps 1-3: Pyruvate => Acetyl-CoA. Pyruvate + CoA + NAD+ <=> Acetyl-CoA + CO2 + NADH + H+ (R00209, EC 1.2.1.104). Catalysed by dihydrolipoyl dehydrogenase: L6468_03180. Alternatively: 2 Reduced ferredoxin + Acetyl-CoA + CO2 + 2 H+ <=> 2 Oxidized ferredoxin + Pyruvate + CoA (R01196, EC 1.2.7.1, 1.2.7.11). Catalysed by 2-oxoglutarate/2-oxoacid ferredoxin oxidoreductase subunit alpha: L6468_10320, L6468_13815; 2-oxoglutarate/2-oxoacid ferredoxin oxidoreductase subunit beta: L6468_10315, L6468_13820; pyruvate-ferredoxin/flavodoxin oxidoreductase: nifJ (L6468_06350). Alternatively: Pyruvate + CoA + Oxidized flavodoxin <=> Acetyl-CoA + CO2 + Reduced flavodoxin (R10866, EC 1.2.8.1). Catalysed by pyruvate-ferredoxin/flavodoxin oxidoreductase: nifJ.
Step 4: Enzyme N6-(dihydrolipoyl)lysine <=> Enzyme N6-(lipoyl)lysine. Enzyme N6-(dihydrolipoyl)lysine + NAD+ <=> Enzyme N6-(lipoyl)lysine + NADH + H+ (R07618, EC 1.8.1.4). Catalysed by dihydrolipoyl dehydrogenase: L6468_03180.

Reaction sequence 2:
Step 1: Acetyl-CoA <=> Acetyl phosphate. Acetyl-CoA + Orthophosphate <=> CoA + Acetyl phosphate (R00230, EC 2.3.1.8). Catalysed by phosphate acetyltransferase: pta (L6468_01640).
Step 2: Acetyl phosphate <=> Acetate. ATP + Acetate <=> ADP + Acetyl phosphate (R00315, EC 2.7.2.1). Catalysed by acetate kinase: L6468_01645.

Reaction sequence 3:
Step 1: (S)-Malate <=> Pyruvate + CO2. (S)-Malate + NADP+ <=> Pyruvate + CO2 + NADPH + H+ (R00216, EC 1.1.1.40). Catalysed by malate dehydrogenase (oxaloacetate-decarboxylating)(NADP+): L6468_08140.
Step 2: Pyruvate <=> Phosphoenolpyruvate. ATP + Pyruvate + Orthophosphate <=> AMP + Phosphoenolpyruvate + Diphosphate (R00206, EC 2.7.9.1). Catalysed by pyruvate, orthophosphate dikinase: ppdK (L6468_03535).

Further reactions:
- Oxaloacetate <=> (S)-Malate. (S)-Malate + NAD+ <=> Oxaloacetate + NADH + H+ (R00342, EC 1.1.1.37). Catalysed by malate dehydrogenase: L6468_02110.
- Phosphoenolpyruvate => Pyruvate. ATP + Pyruvate <=> ADP + Phosphoenolpyruvate (R00200, EC 2.7.1.40). Catalysed by pyruvate kinase: pyk (L6468_01870).
- Acetyl-CoA + Formate <=> Pyruvate. Acetyl-CoA + Formate <=> CoA + Pyruvate (R00212, EC 2.3.1.54). Catalysed by formate C-acetyltransferase: pflB (L6468_02040).
- Acetate <=> Acetyl adenylate. ATP + Acetate <=> Diphosphate + Acetyl adenylate (R00316, EC 6.2.1.1). Catalysed by acetyl-CoA synthetase: L6468_01740.
- Acetyl adenylate <=> Acetyl-CoA. Acetyl adenylate + CoA <=> AMP + Acetyl-CoA (R00236, EC 6.2.1.1). Catalysed by acetyl-CoA synthetase: L6468_01740.
- Pyruvate => Oxaloacetate. ATP + Pyruvate + HCO3- <=> ADP + Orthophosphate + Oxaloacetate (R00344, EC 6.4.1.1). Catalysed by pyruvate carboxylase subunit B: L6468_07355.
- Acetyl-CoA => alpha-Isopropylmalate. alpha-Isopropylmalate + CoA <=> Acetyl-CoA + 3-Methyl-2-oxobutanoic acid + H2O (R01213, EC 2.3.3.13). Catalysed by 2-isopropylmalate synthase: L6468_04550.
- Oxaloacetate <=> Phosphoenolpyruvate. ATP + Oxaloacetate <=> ADP + Phosphoenolpyruvate + CO2 (R00341, EC 4.1.1.49). Catalysed by phosphoenolpyruvate carboxykinase (ATP): pckA (L6468_14430).
- Phosphoenolpyruvate => Pyruvate. Nucleoside triphosphate + Pyruvate <=> NDP + Phosphoenolpyruvate (R02320, EC 2.7.1.40). Catalysed by pyruvate kinase: pyk.
- Oxaloacetate => Pyruvate. Oxaloacetate + 2 Sodium cation <=> Pyruvate + CO2 + 2 Sodium cation (R12212, EC 7.2.4.2). Catalysed by carboxybiotin decarboxylase: L6468_05515.
- (S)-Malate <=> Fumarate. (S)-Malate <=> Fumarate + H2O (R01082, EC 4.2.1.2). Catalysed by fumarate hydratase, class I: L6468_11310.
- (R)-S-Lactoylglutathione => (R)-Lactate. (R)-S-Lactoylglutathione + H2O <=> Glutathione + (R)-Lactate (R01736, EC 3.1.2.6). Catalysed by hydroxyacylglutathione hydrolase: L6468_09225.
- Methylglyoxal => Pyruvate. Methylglyoxal + NAD+ + H2O <=> Pyruvate + NADH + H+ (R00203, EC 1.2.1.22). Catalysed by lactaldehyde dehydrogenase / glycolaldehyde dehydrogenase: aldA (L6468_03210).
- (S)-Lactaldehyde => (S)-Lactate. (S)-Lactaldehyde + NAD+ + H2O <=> (S)-Lactate + NADH + H+ (R01446, EC 1.2.1.22). Catalysed by lactaldehyde dehydrogenase / glycolaldehyde dehydrogenase: aldA.

Compounds on the reference map, across all species:
Pyruvate; Acetyl-CoA; Acetate; Oxaloacetate; Succinate; Formate; Thiamin diphosphate; Phosphoenolpyruvate; Malonyl-CoA; Acetaldehyde; Fumarate; (S)-Malate; (S)-Lactate; Acetyl phosphate; (R)-Lactate; Acetoacetyl-CoA; (S)-Lactaldehyde; Ethanol; Methylglyoxal; (R)-Lactaldehyde; (R)-2-Hydroxybutane-1,2,4-tricarboxylate; (R)-2-Ethylmalate; alpha-Isopropylmalate; Acetylenedicarboxylate; (R)-S-Lactoylglutathione; 2-Hydroxyethylenedicarboxylate; 2-(alpha-Hydroxyethyl)thiamine diphosphate; Acetyl adenylate; 2-Propylmalate; Enzyme N6-(lipoyl)lysine; Enzyme N6-(dihydrolipoyl)lysine; [Dihydrolipoyllysine-residue acetyltransferase] S-acetyldihydrolipoyllysine

The pathway described above: Pyruvate metabolism - Prevotella communis
KEGG pathway pcou00620
Class: Metabolism > Carbohydrate metabolism

Modules complete in this genome:
- Phosphate acetyltransferase-acetate kinase pathway, acetyl-CoA => acetate (M00579)
- Pyruvate oxidation, pyruvate => acetyl-CoA (M00307)
- CAM (Crassulacean acid metabolism), light (M00169)

Related pathways:
- Glycolysis / Gluconeogenesis; Citrate cycle (TCA cycle); Fatty acid biosynthesis; Alanine, aspartate and glutamate metabolism; Glycine, serine and threonine metabolism; Valine, leucine and isoleucine biosynthesis; Lysine biosynthesis; Glyoxylate and dicarboxylate metabolism; Propanoate metabolism; Butanoate metabolism; Nicotinate and nicotinamide metabolism
